Organism: beta proteobacterium KB13. Proteins placed by automatic annotation (unreviewed entries).

Sub-pathway: menaquinol from 1,4-dihydroxy-2-naphthoate
Step 2 of 2: demethylmenaquinone methyltransferase (EC 2.1.1.163); 2-methoxy-6-polyprenyl-1,4-benzoquinol methylase (EC 2.1.1.201). Genes: ubiE (KB13_1136, B6BWQ5)
  a 2-demethylmenaquinol + S-adenosyl-L-methionine = a menaquinol + S-adenosyl-L-homocysteine + H(+) [RHEA:42640]
  a 2-methoxy-6-(all-trans-polyprenyl)benzene-1,4-diol + S-adenosyl-L-methionine = a 5-methoxy-2-methyl-3-(all-trans-polyprenyl)benzene-1,4-diol + S-adenosyl-L-homocysteine + H(+) [RHEA:28286]

Pathway: menaquinone biosynthesis (quinol/quinone metabolism) in beta proteobacterium KB13.
